Organism: Pseudoruegeria aquimaris. Proteins placed by automatic annotation (unreviewed entries).

Sub-pathway: L-seryl-tRNA(Sec) from L-serine and tRNA(Sec)
Step 1 of 1: serine--tRNA ligase (EC 6.1.1.11). Genes: serS (PSA7680_02092, A0A1Y5SK83)
  tRNA(Sec) + L-serine + ATP = L-seryl-tRNA(Sec) + AMP + diphosphate + H(+) [RHEA:42580]
  tRNA(Ser) + L-serine + ATP = L-seryl-tRNA(Ser) + AMP + diphosphate + H(+) [RHEA:12292]

Pathway: selenocysteinyl-tRNA(Sec) biosynthesis (aminoacyl-trna biosynthesis) in Pseudoruegeria aquimaris.
